# Lipid metabolism > lipid degradation > phospholipase activities > phospholipase D activities > phospholipase D (PLD-alpha)

Organism: Lolium perenne
Source: MapMan bin assignment (PLAZA 5.0)

Genes assigned to this bin (5):
- V3.Lp_chr1_0G4650
- V3.Lp_chr3_0G1890
- V3.Lp_chr4_0G18052
- V3.Lp_chr5_0G13062
- V3.Lp_chr7_0.1G8812

Identifier: 5.7.2.4.1
Parent bin: Lipid metabolism > lipid degradation > phospholipase activities > phospholipase D activities
